Arginine biosynthesis - Robbsia andropogonis
KEGG pathway rand00220
Organism: Robbsia andropogonis (Prokaryotes > Bacteria > Betaproteobacteria > Robbsia)
Projected from a reference pathway through KEGG orthologs, so not all of it need apply to this organism.
Only part of this genome's gene assignments is listed here.
Class: Metabolism > Amino acid metabolism

[Ornithine-ammonia cycle (module M00978, partly present)]
(1) Ammonia => L-Glutamine. ATP + L-Glutamate + Ammonia <=> ADP + Orthophosphate + L-Glutamine (R00253, EC 6.3.1.2). Catalysed by glutamine synthetase: glnA (ACQUFY_07465).
(2) L-Glutamine => Carbamoyl phosphate. 2 ATP + L-Glutamine + HCO3- + H2O <=> 2 ADP + Orthophosphate + L-Glutamate + Carbamoyl phosphate (R00575, EC 6.3.5.5). Catalysed by carbamoyl-phosphate synthase large subunit: carB (ACQUFY_06055); carbamoyl-phosphate synthase small subunit: carA (ACQUFY_06050).
(3) Carbamoyl phosphate => L-Citrulline. Carbamoyl phosphate + L-Ornithine <=> Orthophosphate + L-Citrulline (R01398, EC 2.1.3.3). Catalysed by ornithine carbamoyltransferase: argF (ACQUFY_13875).
(4) L-Citrulline => N-(L-Arginino)succinate. Reaction R01954.
(5) N-(L-Arginino)succinate => L-Arginine. N-(L-Arginino)succinate <=> Fumarate + L-Arginine (R01086, EC 4.3.2.1). Catalysed by argininosuccinate lyase: argH (ACQUFY_14430).
(6) L-Arginine => CO2 + Ammonia. Reaction R13308.

[Ornithine biosynthesis, glutamate => ornithine (module M00028, partly present)]
(1) L-Glutamate => N-Acetyl-L-glutamate. Acetyl-CoA + L-Glutamate <=> CoA + N-Acetyl-L-glutamate (R00259, EC 2.3.1.1). Catalysed by amino-acid N-acetyltransferase: argA (ACQUFY_07440).
(2) N-Acetyl-L-glutamate => N-Acetyl-L-glutamate 5-phosphate. ATP + N-Acetyl-L-glutamate <=> ADP + N-Acetyl-L-glutamate 5-phosphate (R02649, EC 2.7.2.8). Catalysed by acetylglutamate kinase: argB (ACQUFY_02085).
(3) N-Acetyl-L-glutamate 5-phosphate => N-Acetyl-L-glutamate 5-semialdehyde. N-Acetyl-L-glutamate 5-semialdehyde + Orthophosphate + NADP+ <=> N-Acetyl-L-glutamate 5-phosphate + NADPH + H+ (R03443, EC 1.2.1.38). Catalysed by N-acetyl-gamma-glutamyl-phosphate reductase: argC (ACQUFY_15850).
(4) N-Acetyl-L-glutamate 5-semialdehyde => N-Acetylornithine. Reaction R02283.
(5) N-Acetylornithine => L-Ornithine. Reaction R00669 or R02282.

[Further reactions]
* L-Glutamine => Ammonia. L-Glutamine + H2O <=> L-Glutamate + Ammonia (R00256, EC 6.3.5.5). Catalysed by carbamoyl-phosphate synthase large subunit: carB; carbamoyl-phosphate synthase small subunit: carA.
* Urea => Ammonia + HCO3-. Urea + 2 H2O <=> HCO3- + 2 Ammonia (R13420, EC 3.5.1.5). Catalysed by urease subunit alpha: ureC (ACQUFY_19265).
* 2-Oxoglutarate => L-Glutamate. L-Alanine + 2-Oxoglutarate <=> Pyruvate + L-Glutamate (R00258, EC 2.6.1.2). Catalysed by alanine-synthesizing transaminase: ACQUFY_07690.
